AGORA2 Pseudoxanthomonas mexicana CCH9 G4: Galactose metabolism
Organism: Pseudoxanthomonas mexicana CCH9 G4
6 reactions and 7 genes.
Reactions are grouped by the subsystem they have in other AGORA2 strains.

1. galactonate dehydratase (GALCTND), EC 4.2.1.6
   D-Galactonate -> 2-Dehydro-3-deoxy-D-galactonate + H2O  (cytoplasm)
   Genes: AX730_RS02345

2. 2-dehydro-3-deoxygalactonokinase (DDGALK), EC 2.7.1.58
   2-Dehydro-3-deoxy-D-galactonate + ATP -> 2-Dehydro-3-deoxy-D-galactonate 6-phosphate + ADP + H+  (cytoplasm)
   Genes: AX730_RS02335

3. 2-dehydro-3-deoxy-6-phosphogalactonate aldolase (DDPGALA), EC 4.1.2.21
   2-Dehydro-3-deoxy-D-galactonate 6-phosphate <-> Glyceraldehyde 3-phosphate + Pyruvate  (cytoplasm)
   Genes: AX730_RS02350

4. UTP-Glucose-1-Phosphate Uridylyltransferase (GALU), EC 2.7.7.9
   D-Glucose 1-phosphate + H+ + UTP <-> Diphosphate + UDPglucose  (cytoplasm)
   Genes: AX730_RS11430

5. UDPglucose 4-Epimerase (UDPG4E), EC 5.1.3.2
   UDPglucose <-> UDP-D-galactose(2-)  (cytoplasm)
   Genes: AX730_RS09245 or AX730_RS05830

6. b-galactosidase (LACZ), EC 3.2.1.23
   H2O + Lactose -> D-Galactose + D-glucose  (cytoplasm)
   Genes: AX730_RS02380

Genes: AX730_RS02335, AX730_RS02350, AX730_RS02345, AX730_RS11430, AX730_RS02380, AX730_RS09245, AX730_RS05830